# Glycolysis / Gluconeogenesis - Neisseria elongata
KEGG pathway nel00010
Organism: Neisseria elongata (Prokaryotes > Bacteria > Betaproteobacteria > Neisseria)
Genes are placed on KEGG's reference pathway by orthology. The organism may not use every step.
Class: Metabolism > Carbohydrate metabolism

Glycolysis is the process of converting glucose into pyruvate and generating small amounts of ATP (energy) and NADH (reducing power). It is a central pathway that produces important precursor metabolites: six-carbon compounds of glucose-6P and fructose-6P and three-carbon compounds of glycerone-P, glyceraldehyde-3P, glycerate-3P, phosphoenolpyruvate, and pyruvate. Acetyl-CoA, another important precursor metabolite, is produced by oxidative decarboxylation of pyruvate. When the enzyme genes of this pathway are examined in completely sequenced genomes, the reaction steps of three-carbon compounds from glycerone-P to pyruvate form a conserved core module, which is found in almost all organisms and which sometimes contains operon structures in bacterial genomes. Gluconeogenesis is a synthesis pathway of glucose from noncarbohydrate precursors. It is essentially a reversal of glycolysis with minor variations of alternative paths.

Glycolysis, core module involving three-carbon compounds (module M00002, complete in this genome):
1) Glycerone phosphate <=> D-Glyceraldehyde 3-phosphate. D-Glyceraldehyde 3-phosphate <=> Glycerone phosphate (R01015, EC 5.3.1.1). Catalysed by triosephosphate isomerase (TIM): NELON_05380.
2) D-Glyceraldehyde 3-phosphate <=> 3-Phospho-D-glyceroyl phosphate. D-Glyceraldehyde 3-phosphate + Orthophosphate + NAD+ <=> 3-Phospho-D-glyceroyl phosphate + NADH + H+ (R01061, EC 1.2.1.12). Catalysed by glyceraldehyde 3-phosphate dehydrogenase (phosphorylating): gapA (NELON_00130), NELON_00895.
3) 3-Phospho-D-glyceroyl phosphate <=> 3-Phospho-D-glycerate. ATP + 3-Phospho-D-glycerate <=> ADP + 3-Phospho-D-glyceroyl phosphate (R01512, EC 2.7.2.3). Catalysed by phosphoglycerate kinase: NELON_11295.
4) 3-Phospho-D-glycerate <=> 2-Phospho-D-glycerate. 2-Phospho-D-glycerate <=> 3-Phospho-D-glycerate (R01518, EC 5.4.2.11). Catalysed by 2,3-bisphosphoglycerate-dependent phosphoglycerate mutase: gpmA (NELON_11575).
5) 2-Phospho-D-glycerate <=> Phosphoenolpyruvate. 2-Phospho-D-glycerate <=> Phosphoenolpyruvate + H2O (R00658, EC 4.2.1.11). Catalysed by enolase 1/2/3: eno (NELON_10455).
6) Phosphoenolpyruvate => Pyruvate. ATP + Pyruvate <=> ADP + Phosphoenolpyruvate (R00200, EC 2.7.1.40). Catalysed by pyruvate kinase: NELON_05250.

Pyruvate oxidation, pyruvate => acetyl-CoA (module M00307, complete in this genome):
1) Pyruvate + Thiamin diphosphate => 2-(alpha-Hydroxyethyl)thiamine diphosphate. Pyruvate + Thiamin diphosphate <=> 2-(alpha-Hydroxyethyl)thiamine diphosphate + CO2 (R00014, EC 1.2.4.1). Catalysed by pyruvate dehydrogenase E1 component: aceE (NELON_06455).
2) 2-(alpha-Hydroxyethyl)thiamine diphosphate + Enzyme N6-(lipoyl)lysine <=> [Dihydrolipoyllysine-residue acetyltransferase] S-acetyldihydrolipoyllysine + Thiamin diphosphate (R03270, EC 1.2.4.1). Catalysed by pyruvate dehydrogenase E1 component: aceE.
3) [Dihydrolipoyllysine-residue acetyltransferase] S-acetyldihydrolipoyllysine <=> Acetyl-CoA + Enzyme N6-(dihydrolipoyl)lysine. Acetyl-CoA + Enzyme N6-(dihydrolipoyl)lysine <=> CoA + [Dihydrolipoyllysine-residue acetyltransferase] S-acetyldihydrolipoyllysine (R02569, EC 2.3.1.12). Catalysed by pyruvate dehydrogenase E2 component (dihydrolipoyllysine-residue acetyltransferase): NELON_06445.
* Alternative to steps 1-3: Pyruvate => Acetyl-CoA. Pyruvate + CoA + NAD+ <=> Acetyl-CoA + CO2 + NADH + H+ (R00209, EC 1.2.1.104). Catalysed by pyruvate dehydrogenase E1 component: aceE; dihydrolipoyl dehydrogenase: NELON_06435, NELON_03260, NELON_09510; pyruvate dehydrogenase E2 component (dihydrolipoyllysine-residue acetyltransferase): NELON_06445.
4) Enzyme N6-(dihydrolipoyl)lysine <=> Enzyme N6-(lipoyl)lysine. Enzyme N6-(dihydrolipoyl)lysine + NAD+ <=> Enzyme N6-(lipoyl)lysine + NADH + H+ (R07618, EC 1.8.1.4). Catalysed by dihydrolipoyl dehydrogenase: NELON_06435, NELON_03260, NELON_09510.

Glycolysis (Embden-Meyerhof pathway), glucose => pyruvate (module M00001, partly present):
1) alpha-D-Glucose => alpha-D-Glucose 6-phosphate. ATP + alpha-D-Glucose <=> ADP + alpha-D-Glucose 6-phosphate (R01786, EC 2.7.1.2). Catalysed by glucokinase: NELON_03085.
2) alpha-D-Glucose 6-phosphate <=> D-Fructose 6-phosphate (R13199, EC 5.3.1.9). Catalysed by glucose-6-phosphate isomerase: NELON_03095.
3) D-Fructose 6-phosphate => D-Fructose 1,6-bisphosphate. Reaction R00756 or R05805. No gene is listed for this step.
4) D-Fructose 1,6-bisphosphate <=> Glycerone phosphate + D-Glyceraldehyde 3-phosphate (R01068, EC 4.1.2.13). Catalysed by fructose-bisphosphate aldolase, class II: NELON_01330.
5) Glycerone phosphate <=> D-Glyceraldehyde 3-phosphate. Reaction R01015 (NELON_05380), as in step 1 of module M00002.
6) D-Glyceraldehyde 3-phosphate <=> 3-Phospho-D-glyceroyl phosphate. Reaction R01061 (gapA, NELON_00895), as in step 2 of module M00002.
7) 3-Phospho-D-glyceroyl phosphate <=> 3-Phospho-D-glycerate. Reaction R01512 (NELON_11295), as in step 3 of module M00002.
8) 3-Phospho-D-glycerate <=> 2-Phospho-D-glycerate. Reaction R01518 (gpmA), as in step 4 of module M00002.
9) 2-Phospho-D-glycerate <=> Phosphoenolpyruvate. Reaction R00658 (eno), as in step 5 of module M00002.
10) Phosphoenolpyruvate => Pyruvate. Reaction R00200 (NELON_05250), as in step 6 of module M00002.

Further reactions:
* D-Fructose 1,6-bisphosphate => D-Fructose 6-phosphate. D-Fructose 1,6-bisphosphate + H2O <=> D-Fructose 6-phosphate + Orthophosphate (R00762, EC 3.1.3.11). Catalysed by fructose-1,6-bisphosphatase I: NELON_07480.
* alpha-D-Glucose <=> beta-D-Glucose (R01602, EC 5.1.3.3). Catalysed by aldose 1-epimerase: NELON_02020.
* beta-D-Glucose => beta-D-Glucose 6-phosphate. ATP + beta-D-Glucose <=> ADP + beta-D-Glucose 6-phosphate (R01600, EC 2.7.1.2). Catalysed by glucokinase: NELON_03085.
* alpha-D-Glucose 6-phosphate <=> beta-D-Glucose 6-phosphate (R02739, EC 5.3.1.9). Catalysed by glucose-6-phosphate isomerase: NELON_03095.
* alpha-D-Glucose 6-phosphate <=> beta-D-Fructose 6-phosphate (R02740, EC 5.3.1.9). Catalysed by glucose-6-phosphate isomerase: NELON_03095.
* Pyruvate <=> Phosphoenolpyruvate. ATP + Pyruvate + H2O <=> AMP + Phosphoenolpyruvate + Orthophosphate (R00199, EC 2.7.9.2). Catalysed by pyruvate, water dikinase: NELON_07615.
* Acetaldehyde <=> Acetate. Acetaldehyde + NAD+ + H2O <=> Acetate + NADH + H+ (R00710, EC 1.2.1.3). Catalysed by aldehyde dehydrogenase (NAD+): NELON_09695.
* Ethanol <=> Acetaldehyde. Ethanol + NAD+ <=> Acetaldehyde + NADH + H+ (R00754, EC 1.1.1.1). Catalysed by S-(hydroxymethyl)glutathione dehydrogenase / alcohol dehydrogenase: NELON_08170; alcohol dehydrogenase, propanol-preferring: adhP (NELON_09690).
* D-Glucose 1-phosphate <=> alpha-D-Glucose 6-phosphate (R00959, EC 5.4.2.2). Catalysed by phosphomannomutase / phosphoglucomutase: NELON_05080.

Modules complete in this genome:
* Glycolysis, core module involving three-carbon compounds (M00002)
* Pyruvate oxidation, pyruvate => acetyl-CoA (M00307)
